# External stimuli response > light > UV-B light > photoreceptor (UVR8)

Organism: Populus trichocarpa
Source: MapMan bin assignment (PLAZA 5.0)

Genes assigned to this bin (1):
- LOC7490180 (ultraviolet-B receptor UVR8)

Identifier: 26.1.3.1
Parent bin: External stimuli response > light > UV-B light
